L-lysine degradation via saccharopine pathway in Onychorhynchus coronatus

Class: Amino-acid degradation. Proteins placed by automatic annotation (unreviewed entries).

Sub-pathway: glutaryl-CoA from L-lysine
Step 1 of 6: saccharopine dehydrogenase (NAD(+), L-glutamate-forming) (EC 1.5.1.9); saccharopine dehydrogenase (NADP(+), L-lysine-forming) (EC 1.5.1.8). Genes: Aass (ONYCOR_R05402, A0A7K5ZWS8)
  L-saccharopine + NAD(+) + H2O = (S)-2-amino-6-oxohexanoate + L-glutamate + NADH + H(+) [RHEA:24520]
  L-saccharopine + NADP(+) + H2O = L-lysine + 2-oxoglutarate + NADPH + H(+) [RHEA:19373]

Not placed at a step:
Other members. Genes: Dlst (ONYCOR_R03413, A0A7K5ZH08)
